Pentose phosphate pathway in Swingsia samuiensis AH83

Genome GCF_006542355.1 (Alphaproteobacteria); 6 of 8 orthologous groups present.

- Zwf, Glucose-6-phosphate dehydrogenase (COG0364; EC 1.1.1.49): E3D00_RS00750 (WP_141459060.1, 488 aa)
  D-glucose 6-phosphate + NADP(+) = 6-phospho-D-glucono-1,5-lactone + NADPH + H(+)
- Pgl, 6-phosphogluconolactonase (COG0363; EC 3.1.1.31): E3D00_RS06850 (WP_141461130.1, 244 aa)
  6-phospho-D-glucono-1,5-lactone + H2O = 6-phospho-D-gluconate + H(+)
- Rpe, Ribulose-5-phosphate 3-epimerase (COG0036; EC 5.1.3.1): E3D00_RS05875 (WP_141460799.1, 219 aa)
  D-ribulose 5-phosphate = D-xylulose 5-phosphate
- RpiA, Ribose 5-phosphate isomerase A (COG0120; EC 5.3.1.6): E3D00_RS06855 (WP_141461132.1, 230 aa)
  aldehydo-D-ribose 5-phosphate = D-ribulose 5-phosphate
- TktA, Transketolase (COG0021; EC 2.2.1.1): E3D00_RS06830 (WP_141461123.1, 685 aa)
  D-sedoheptulose 7-phosphate + D-glyceraldehyde 3-phosphate = aldehydo-D-ribose 5-phosphate + D-xylulose 5-phosphate
- TalB, Transaldolase (COG0176; EC 2.2.1.2): E3D00_RS06835 (WP_141461124.1, 955 aa)
  D-sedoheptulose 7-phosphate + D-glyceraldehyde 3-phosphate = D-erythrose 4-phosphate + beta-D-fructose 6-phosphate
Not found in this genome: Gnd (COG0362), RpiB (COG0698)
